Retinol metabolism in Pan paniscus

Class: Cofactor metabolism. Proteins placed by automatic annotation (unreviewed entries).

Member: NADP-retinol dehydrogenase (EC 1.1.1.300). Genes: ENSPPAG00000041365.1 (A0A2R9C8G0)
  all-trans-retinol + NADP(+) = all-trans-retinal + NADPH + H(+) [RHEA:25033]
Member: hydroperoxy icosatetraenoate dehydratase (EC 4.2.1.152). Genes: CYP1A1 (A0A2R9B9N4)
  all-trans-retinol + reduced [NADPH--hemoprotein reductase] + O2 = all-trans-retinal + oxidized [NADPH--hemoprotein reductase] + 2 H2O + H(+) [RHEA:42092]
  estrone + reduced [NADPH--hemoprotein reductase] + O2 = 2-hydroxyestrone + oxidized [NADPH--hemoprotein reductase] + H2O + H(+) [RHEA:47208]
  17beta-estradiol + reduced [NADPH--hemoprotein reductase] + O2 = 2-hydroxy-17beta-estradiol + oxidized [NADPH--hemoprotein reductase] + H2O + H(+) [RHEA:47212]
  estrone + reduced [NADPH--hemoprotein reductase] + O2 = 4-hydroxyestrone + oxidized [NADPH--hemoprotein reductase] + H2O + H(+) [RHEA:47292]
  17beta-estradiol + reduced [NADPH--hemoprotein reductase] + O2 = 4-hydroxy-17beta-estradiol + oxidized [NADPH--hemoprotein reductase] + H2O + H(+) [RHEA:47280]
  (4Z,7Z,10Z,13Z,16Z,19Z)-docosahexaenoate + reduced [NADPH--hemoprotein reductase] + O2 = (19R,20S)-epoxy-(4Z,7Z,10Z,13Z,16Z)-docosapentaenoate + oxidized [NADPH--hemoprotein reductase] + H2O + H(+) [RHEA:52120]
  (5Z,8Z,11Z,14Z)-eicosatetraenoate + reduced [NADPH--hemoprotein reductase] + O2 = (14R,15S)-epoxy-(5Z,8Z,11Z)-eicosatrienoate + oxidized [NADPH--hemoprotein reductase] + H2O + H(+) [RHEA:49860]
  (5Z,8Z,11Z,14Z)-eicosatetraenoate + reduced [NADPH--hemoprotein reductase] + O2 = (14S,15R)-epoxy-(5Z,8Z,11Z)-eicosatrienoate + oxidized [NADPH--hemoprotein reductase] + H2O + H(+) [RHEA:49856]
  all-trans-retinal + reduced [NADPH--hemoprotein reductase] + O2 = all-trans-retinoate + oxidized [NADPH--hemoprotein reductase] + H2O + 2 H(+) [RHEA:42088]
  (12S)-hydroperoxy-(5Z,8Z,10E,14Z)-eicosatetraenoate = 12-oxo-(5Z,8Z,10E,14Z)-eicosatetraenoate + H2O [RHEA:37947]
  (13S)-hydroperoxy-(9Z,11E)-octadecadienoate = 13-oxo-(9Z,11E)-octadecadienoate + H2O [RHEA:48716]
  (15S)-hydroperoxy-(5Z,8Z,11Z,13E)-eicosatetraenoate = 15-oxo-(5Z,8Z,11Z,13E)-eicosatetraenoate + H2O [RHEA:48636]
  (5S)-hydroperoxy-(6E,8Z,11Z,14Z)-eicosatetraenoate = 5-oxo-(6E,8Z,11Z,14Z)-eicosatetraenoate + H2O [RHEA:48632]
  (5Z,8Z,11Z,14Z,17Z)-eicosapentaenoate + reduced [NADPH--hemoprotein reductase] + O2 = (17R,18S)-epoxy-(5Z,8Z,11Z,14Z)-eicosatetraenoate + oxidized [NADPH--hemoprotein reductase] + H2O + H(+) [RHEA:39779]
  (5Z,8Z,11Z,14Z)-eicosatetraenoate + reduced [NADPH--hemoprotein reductase] + O2 = 19-hydroxy-(5Z,8Z,11Z,14Z)-eicosatetraenoate + oxidized [NADPH--hemoprotein reductase] + H2O + H(+) [RHEA:39759]
Member: hydroperoxy icosatetraenoate dehydratase (EC 4.2.1.152). Genes: CYP1A1 (A0A2R9B5X2)
  all-trans-retinol + reduced [NADPH--hemoprotein reductase] + O2 = all-trans-retinal + oxidized [NADPH--hemoprotein reductase] + 2 H2O + H(+) [RHEA:42092]
  estrone + reduced [NADPH--hemoprotein reductase] + O2 = 2-hydroxyestrone + oxidized [NADPH--hemoprotein reductase] + H2O + H(+) [RHEA:47208]
  estrone + reduced [NADPH--hemoprotein reductase] + O2 = 4-hydroxyestrone + oxidized [NADPH--hemoprotein reductase] + H2O + H(+) [RHEA:47292]
  17beta-estradiol + reduced [NADPH--hemoprotein reductase] + O2 = 2-hydroxy-17beta-estradiol + oxidized [NADPH--hemoprotein reductase] + H2O + H(+) [RHEA:47212]
  (5Z,8Z,11Z,14Z)-eicosatetraenoate + reduced [NADPH--hemoprotein reductase] + O2 = (14R,15S)-epoxy-(5Z,8Z,11Z)-eicosatrienoate + oxidized [NADPH--hemoprotein reductase] + H2O + H(+) [RHEA:49860]
  (4Z,7Z,10Z,13Z,16Z,19Z)-docosahexaenoate + reduced [NADPH--hemoprotein reductase] + O2 = (19R,20S)-epoxy-(4Z,7Z,10Z,13Z,16Z)-docosapentaenoate + oxidized [NADPH--hemoprotein reductase] + H2O + H(+) [RHEA:52120]
  17beta-estradiol + reduced [NADPH--hemoprotein reductase] + O2 = 4-hydroxy-17beta-estradiol + oxidized [NADPH--hemoprotein reductase] + H2O + H(+) [RHEA:47280]
  (5Z,8Z,11Z,14Z)-eicosatetraenoate + reduced [NADPH--hemoprotein reductase] + O2 = (14S,15R)-epoxy-(5Z,8Z,11Z)-eicosatrienoate + oxidized [NADPH--hemoprotein reductase] + H2O + H(+) [RHEA:49856]
  all-trans-retinal + reduced [NADPH--hemoprotein reductase] + O2 = all-trans-retinoate + oxidized [NADPH--hemoprotein reductase] + H2O + 2 H(+) [RHEA:42088]
  (15S)-hydroperoxy-(5Z,8Z,11Z,13E)-eicosatetraenoate = 15-oxo-(5Z,8Z,11Z,13E)-eicosatetraenoate + H2O [RHEA:48636]
  (5S)-hydroperoxy-(6E,8Z,11Z,14Z)-eicosatetraenoate = 5-oxo-(6E,8Z,11Z,14Z)-eicosatetraenoate + H2O [RHEA:48632]
  (12S)-hydroperoxy-(5Z,8Z,10E,14Z)-eicosatetraenoate = 12-oxo-(5Z,8Z,10E,14Z)-eicosatetraenoate + H2O [RHEA:37947]
  (13S)-hydroperoxy-(9Z,11E)-octadecadienoate = 13-oxo-(9Z,11E)-octadecadienoate + H2O [RHEA:48716]
  (5Z,8Z,11Z,14Z,17Z)-eicosapentaenoate + reduced [NADPH--hemoprotein reductase] + O2 = (17R,18S)-epoxy-(5Z,8Z,11Z,14Z)-eicosatetraenoate + oxidized [NADPH--hemoprotein reductase] + H2O + H(+) [RHEA:39779]
  (5Z,8Z,11Z,14Z)-eicosatetraenoate + reduced [NADPH--hemoprotein reductase] + O2 = 19-hydroxy-(5Z,8Z,11Z,14Z)-eicosatetraenoate + oxidized [NADPH--hemoprotein reductase] + H2O + H(+) [RHEA:39759]
Member: hydroperoxy icosatetraenoate dehydratase (EC 4.2.1.152). Genes: CYP1A1 (A0A2R9B9N0)
  all-trans-retinol + reduced [NADPH--hemoprotein reductase] + O2 = all-trans-retinal + oxidized [NADPH--hemoprotein reductase] + 2 H2O + H(+) [RHEA:42092]
  17beta-estradiol + reduced [NADPH--hemoprotein reductase] + O2 = 2-hydroxy-17beta-estradiol + oxidized [NADPH--hemoprotein reductase] + H2O + H(+) [RHEA:47212]
  estrone + reduced [NADPH--hemoprotein reductase] + O2 = 2-hydroxyestrone + oxidized [NADPH--hemoprotein reductase] + H2O + H(+) [RHEA:47208]
  estrone + reduced [NADPH--hemoprotein reductase] + O2 = 4-hydroxyestrone + oxidized [NADPH--hemoprotein reductase] + H2O + H(+) [RHEA:47292]
  17beta-estradiol + reduced [NADPH--hemoprotein reductase] + O2 = 4-hydroxy-17beta-estradiol + oxidized [NADPH--hemoprotein reductase] + H2O + H(+) [RHEA:47280]
  (4Z,7Z,10Z,13Z,16Z,19Z)-docosahexaenoate + reduced [NADPH--hemoprotein reductase] + O2 = (19R,20S)-epoxy-(4Z,7Z,10Z,13Z,16Z)-docosapentaenoate + oxidized [NADPH--hemoprotein reductase] + H2O + H(+) [RHEA:52120]
  (5Z,8Z,11Z,14Z)-eicosatetraenoate + reduced [NADPH--hemoprotein reductase] + O2 = (14S,15R)-epoxy-(5Z,8Z,11Z)-eicosatrienoate + oxidized [NADPH--hemoprotein reductase] + H2O + H(+) [RHEA:49856]
  (5Z,8Z,11Z,14Z)-eicosatetraenoate + reduced [NADPH--hemoprotein reductase] + O2 = (14R,15S)-epoxy-(5Z,8Z,11Z)-eicosatrienoate + oxidized [NADPH--hemoprotein reductase] + H2O + H(+) [RHEA:49860]
  all-trans-retinal + reduced [NADPH--hemoprotein reductase] + O2 = all-trans-retinoate + oxidized [NADPH--hemoprotein reductase] + H2O + 2 H(+) [RHEA:42088]
  (15S)-hydroperoxy-(5Z,8Z,11Z,13E)-eicosatetraenoate = 15-oxo-(5Z,8Z,11Z,13E)-eicosatetraenoate + H2O [RHEA:48636]
  (13S)-hydroperoxy-(9Z,11E)-octadecadienoate = 13-oxo-(9Z,11E)-octadecadienoate + H2O [RHEA:48716]
  (12S)-hydroperoxy-(5Z,8Z,10E,14Z)-eicosatetraenoate = 12-oxo-(5Z,8Z,10E,14Z)-eicosatetraenoate + H2O [RHEA:37947]
  (5S)-hydroperoxy-(6E,8Z,11Z,14Z)-eicosatetraenoate = 5-oxo-(6E,8Z,11Z,14Z)-eicosatetraenoate + H2O [RHEA:48632]
  (5Z,8Z,11Z,14Z,17Z)-eicosapentaenoate + reduced [NADPH--hemoprotein reductase] + O2 = (17R,18S)-epoxy-(5Z,8Z,11Z,14Z)-eicosatetraenoate + oxidized [NADPH--hemoprotein reductase] + H2O + H(+) [RHEA:39779]
  (5Z,8Z,11Z,14Z)-eicosatetraenoate + reduced [NADPH--hemoprotein reductase] + O2 = 19-hydroxy-(5Z,8Z,11Z,14Z)-eicosatetraenoate + oxidized [NADPH--hemoprotein reductase] + H2O + H(+) [RHEA:39759]
Member: hydroperoxy icosatetraenoate dehydratase (EC 4.2.1.152). Genes: CYP1A1 (A0A2R9B5W8)
  all-trans-retinol + reduced [NADPH--hemoprotein reductase] + O2 = all-trans-retinal + oxidized [NADPH--hemoprotein reductase] + 2 H2O + H(+) [RHEA:42092]
  17beta-estradiol + reduced [NADPH--hemoprotein reductase] + O2 = 2-hydroxy-17beta-estradiol + oxidized [NADPH--hemoprotein reductase] + H2O + H(+) [RHEA:47212]
  estrone + reduced [NADPH--hemoprotein reductase] + O2 = 4-hydroxyestrone + oxidized [NADPH--hemoprotein reductase] + H2O + H(+) [RHEA:47292]
  estrone + reduced [NADPH--hemoprotein reductase] + O2 = 2-hydroxyestrone + oxidized [NADPH--hemoprotein reductase] + H2O + H(+) [RHEA:47208]
  (5Z,8Z,11Z,14Z)-eicosatetraenoate + reduced [NADPH--hemoprotein reductase] + O2 = (14S,15R)-epoxy-(5Z,8Z,11Z)-eicosatrienoate + oxidized [NADPH--hemoprotein reductase] + H2O + H(+) [RHEA:49856]
  17beta-estradiol + reduced [NADPH--hemoprotein reductase] + O2 = 4-hydroxy-17beta-estradiol + oxidized [NADPH--hemoprotein reductase] + H2O + H(+) [RHEA:47280]
  (5Z,8Z,11Z,14Z)-eicosatetraenoate + reduced [NADPH--hemoprotein reductase] + O2 = (14R,15S)-epoxy-(5Z,8Z,11Z)-eicosatrienoate + oxidized [NADPH--hemoprotein reductase] + H2O + H(+) [RHEA:49860]
  (4Z,7Z,10Z,13Z,16Z,19Z)-docosahexaenoate + reduced [NADPH--hemoprotein reductase] + O2 = (19R,20S)-epoxy-(4Z,7Z,10Z,13Z,16Z)-docosapentaenoate + oxidized [NADPH--hemoprotein reductase] + H2O + H(+) [RHEA:52120]
  all-trans-retinal + reduced [NADPH--hemoprotein reductase] + O2 = all-trans-retinoate + oxidized [NADPH--hemoprotein reductase] + H2O + 2 H(+) [RHEA:42088]
  (15S)-hydroperoxy-(5Z,8Z,11Z,13E)-eicosatetraenoate = 15-oxo-(5Z,8Z,11Z,13E)-eicosatetraenoate + H2O [RHEA:48636]
  (12S)-hydroperoxy-(5Z,8Z,10E,14Z)-eicosatetraenoate = 12-oxo-(5Z,8Z,10E,14Z)-eicosatetraenoate + H2O [RHEA:37947]
  (13S)-hydroperoxy-(9Z,11E)-octadecadienoate = 13-oxo-(9Z,11E)-octadecadienoate + H2O [RHEA:48716]
  (5S)-hydroperoxy-(6E,8Z,11Z,14Z)-eicosatetraenoate = 5-oxo-(6E,8Z,11Z,14Z)-eicosatetraenoate + H2O [RHEA:48632]
  (5Z,8Z,11Z,14Z,17Z)-eicosapentaenoate + reduced [NADPH--hemoprotein reductase] + O2 = (17R,18S)-epoxy-(5Z,8Z,11Z,14Z)-eicosatetraenoate + oxidized [NADPH--hemoprotein reductase] + H2O + H(+) [RHEA:39779]
  (5Z,8Z,11Z,14Z)-eicosatetraenoate + reduced [NADPH--hemoprotein reductase] + O2 = 19-hydroxy-(5Z,8Z,11Z,14Z)-eicosatetraenoate + oxidized [NADPH--hemoprotein reductase] + H2O + H(+) [RHEA:39759]
Member: hydroperoxy icosatetraenoate dehydratase (EC 4.2.1.152). Genes: CYP1A2 (A0A2R8ZXU3)
  all-trans-retinol + reduced [NADPH--hemoprotein reductase] + O2 = all-trans-retinal + oxidized [NADPH--hemoprotein reductase] + 2 H2O + H(+) [RHEA:42092]
  estrone + reduced [NADPH--hemoprotein reductase] + O2 = 4-hydroxyestrone + oxidized [NADPH--hemoprotein reductase] + H2O + H(+) [RHEA:47292]
  estrone + reduced [NADPH--hemoprotein reductase] + O2 = 2-hydroxyestrone + oxidized [NADPH--hemoprotein reductase] + H2O + H(+) [RHEA:47208]
  17beta-estradiol + reduced [NADPH--hemoprotein reductase] + O2 = 2-hydroxy-17beta-estradiol + oxidized [NADPH--hemoprotein reductase] + H2O + H(+) [RHEA:47212]
  (5Z,8Z,11Z,14Z)-eicosatetraenoate + reduced [NADPH--hemoprotein reductase] + O2 = (14S,15R)-epoxy-(5Z,8Z,11Z)-eicosatrienoate + oxidized [NADPH--hemoprotein reductase] + H2O + H(+) [RHEA:49856]
  (5Z,8Z,11Z,14Z)-eicosatetraenoate + reduced [NADPH--hemoprotein reductase] + O2 = (14R,15S)-epoxy-(5Z,8Z,11Z)-eicosatrienoate + oxidized [NADPH--hemoprotein reductase] + H2O + H(+) [RHEA:49860]
  (4Z,7Z,10Z,13Z,16Z,19Z)-docosahexaenoate + reduced [NADPH--hemoprotein reductase] + O2 = (19R,20S)-epoxy-(4Z,7Z,10Z,13Z,16Z)-docosapentaenoate + oxidized [NADPH--hemoprotein reductase] + H2O + H(+) [RHEA:52120]
  17beta-estradiol + reduced [NADPH--hemoprotein reductase] + O2 = 4-hydroxy-17beta-estradiol + oxidized [NADPH--hemoprotein reductase] + H2O + H(+) [RHEA:47280]
  all-trans-retinal + reduced [NADPH--hemoprotein reductase] + O2 = all-trans-retinoate + oxidized [NADPH--hemoprotein reductase] + H2O + 2 H(+) [RHEA:42088]
  (5S)-hydroperoxy-(6E,8Z,11Z,14Z)-eicosatetraenoate = 5-oxo-(6E,8Z,11Z,14Z)-eicosatetraenoate + H2O [RHEA:48632]
  (15S)-hydroperoxy-(5Z,8Z,11Z,13E)-eicosatetraenoate = 15-oxo-(5Z,8Z,11Z,13E)-eicosatetraenoate + H2O [RHEA:48636]
  (12S)-hydroperoxy-(5Z,8Z,10E,14Z)-eicosatetraenoate = 12-oxo-(5Z,8Z,10E,14Z)-eicosatetraenoate + H2O [RHEA:37947]
  (13S)-hydroperoxy-(9Z,11E)-octadecadienoate = 13-oxo-(9Z,11E)-octadecadienoate + H2O [RHEA:48716]
  (5Z,8Z,11Z,14Z,17Z)-eicosapentaenoate + reduced [NADPH--hemoprotein reductase] + O2 = (17R,18S)-epoxy-(5Z,8Z,11Z,14Z)-eicosatetraenoate + oxidized [NADPH--hemoprotein reductase] + H2O + H(+) [RHEA:39779]
  (5Z,8Z,11Z,14Z)-eicosatetraenoate + reduced [NADPH--hemoprotein reductase] + O2 = 19-hydroxy-(5Z,8Z,11Z,14Z)-eicosatetraenoate + oxidized [NADPH--hemoprotein reductase] + H2O + H(+) [RHEA:39759]
